(R)-mevalonate biosynthesis in Orycteropus afer afer

Class: Metabolic intermediate biosynthesis. Proteins placed by automatic annotation (unreviewed entries).

Sub-pathway: (R)-mevalonate from acetyl-CoA
Step 2 of 3: hydroxymethylglutaryl-CoA synthase (EC 2.3.3.10). Genes: HMGCS2 (A0A8B7AFC8), HMGCS1 (A0A8B7AW67)
  acetoacetyl-CoA + acetyl-CoA + H2O = (3S)-3-hydroxy-3-methylglutaryl-CoA + CoA + H(+) [RHEA:10188]
Step 3 of 3: hydroxymethylglutaryl-CoA reductase (NADPH) (EC 1.1.1.34). Genes: HMGCR (A0A8B7A5W8)
  (R)-mevalonate + 2 NADP(+) + CoA = (3S)-3-hydroxy-3-methylglutaryl-CoA + 2 NADPH + 2 H(+) [RHEA:15989]
